One subsystem of AGORA2 Bifidobacterium pseudolongum subsp Pseudolongum DSM 20099, a genome-scale metabolic model of Bifidobacterium pseudolongum subsp Pseudolongum DSM 20099, version 2.01: 4 reactions and 4 genes.

reaction | equation | compartment | EC | gene rule | PMID
Glycoaldehyde:CO2 ligase | Carbon dioxide + glycolaldehyde → proton + 3-hydroxypyruvate | cytosol | 4.1.1.40 | g.239965.CDS.1195 | -
Glycerate Kinase | ATP + D-glycerate → D-Glycerate 2-phosphate + ADP + proton | cytosol | 2.7.1.165, 2.7.1.31 | g.239965.CDS.809 | -
lacaldehyde reductase (S-propane-1,2-diol forming) | proton + (S)-lactaldehyde + Nicotinamide adenine dinucleotide - reduced ⇌ (S)-propane-1,2-diol + Nicotinamide adenine dinucleotide | cytosol | 1.1.1.77 | g.239965.CDS.710 or g.239965.CDS.710 | -
Phosphoglycolate Phosphatase | 2-phosphonatoglycolate(3-) + Water → glycolate + hydrogenphosphate | cytosol | 3.1.3.18 | g.239965.CDS.872 | -

Subsystem: Glyoxylate and dicarboxylate metabolism